Organism: Rattus norvegicus (translated from human by orthology)
Evidence: text mining, prediction, high-throughput screens or automatic expansion of pathway diagrams; not curated as such by hand

Text-mined or predicted regulation:
- Transcription factors without a cited paper, each regulates transcription of [this gene product]: Egr1, Esr1, Fos [PAZAR, DoRothEA confidence D]; Esr2 [ReMap, DoRothEA confidence D]; Nfe2, Usf2 [ENCODE-proximal]

Target: A6KQ05
Identifier: A6KQ05